Methylglyoxal degradation in Natronospirillum operosum

Class: Secondary metabolite metabolism. Proteins placed by automatic annotation (unreviewed entries).

Other members. Genes: gloA (E4656_12750, A0A4Z0W709)
